Protoporphyrin-IX biosynthesis in Canis lupus familiaris

Class: Porphyrin-containing compound metabolism. Proteins placed by automatic annotation (unreviewed entries).

Sub-pathway: 5-aminolevulinate from glycine
Step 1 of 1: 5-aminolevulinate synthase (EC 2.3.1.37). Genes: ALAS2 (A0A8I3QB56), ALAS1 (A0A8I3SCS4)
  succinyl-CoA + glycine + H(+) = 5-aminolevulinate + CO2 + CoA [RHEA:12921]

Sub-pathway: coproporphyrinogen-III from 5-aminolevulinate
Step 1 of 4: porphobilinogen synthase (EC 4.2.1.24). Genes: ALAD (A0A8I3N580)
  2 5-aminolevulinate = porphobilinogen + 2 H2O + H(+) [RHEA:24064]
Step 2 of 4: hydroxymethylbilane synthase (EC 2.5.1.61). Genes: HMBS (A0A8I3MG10)
  4 porphobilinogen + H2O = hydroxymethylbilane + 4 NH4(+) [RHEA:13185]
Step 3 of 4: uroporphyrinogen-III synthase (EC 4.2.1.75). Genes: UROS (A0A8I3PZ86)
  hydroxymethylbilane = uroporphyrinogen III + H2O [RHEA:18965]
Step 4 of 4: uroporphyrinogen decarboxylase (EC 4.1.1.37). Genes: UROD (A0A8I3PHJ9)
  uroporphyrinogen III + 4 H(+) = coproporphyrinogen III + 4 CO2 [RHEA:19865]
  uroporphyrinogen I + 4 H(+) = coproporphyrinogen I + 4 CO2 [RHEA:31239]

Sub-pathway: protoporphyrinogen-IX from coproporphyrinogen-III (O2 route)
Step 1 of 1: coproporphyrinogen oxidase (EC 1.3.3.3). Genes: CPOX (A0A8I3NZM6)
  coproporphyrinogen III + O2 + 2 H(+) = protoporphyrinogen IX + 2 CO2 + 2 H2O [RHEA:18257]

Sub-pathway: protoporphyrin-IX from protoporphyrinogen-IX
Step 1 of 1: protoporphyrinogen oxidase (EC 1.3.3.4). Genes: PPOX (A0A8I3Q7Z3)
  protoporphyrinogen IX + 3 O2 = protoporphyrin IX + 3 H2O2 [RHEA:25576]
